Organism: Candidatus Protofrankia datiscae Dg1, genome GCF_000177615.2 (Actinomycetota); 11 of 12 orthologous groups of one pathway present.

- ModA, ABC-type molybdate transport system, periplasmic component (COG0725): FSYMDG_RS07105 (WP_013872889.1, 268 aa)
- ModB, ABC-type molybdate transport system, permease component (COG4149): FSYMDG_RS15475 (WP_131772674.1, 255 aa)
- ModC, ABC-type molybdate transport system, ATPase component (COG4148): FSYMDG_RS15480 (WP_043603760.1, 139 aa)
- MoaA, GTP 3',8-cyclase MoaA (COG2896; EC 4.1.99.22): FSYMDG_RS17665 (WP_013874745.1, 328 aa)
  GTP + AH2 + S-adenosyl-L-methionine = (8S)-3',8-cyclo-7,8-dihydroguanosine 5'-triphosphate + 5'-deoxyadenosine + L-methionine + A + H(+)
- MoaC, Molybdenum cofactor biosynthesis enzyme MoaC (COG0315; EC 4.6.1.17): FSYMDG_RS20355 (WP_050803835.1, 154 aa)
  (8S)-3',8-cyclo-7,8-dihydroguanosine 5'-triphosphate = cyclic pyranopterin phosphate + diphosphate
- MoaE, Molybdopterin synthase catalytic subunit MoaE (COG0314; EC 2.8.1.12): FSYMDG_RS04565 (WP_013872417.1, 164 aa)
  2 [molybdopterin-synthase sulfur-carrier protein]-C-terminal-Gly-aminoethanethioate + cyclic pyranopterin phosphate + H2O = molybdopterin + 2 [molybdopterin-synthase sulfur-carrier protein]-C-terminal Gly-Gly + 2 H(+)
- MoaD, Molybdopterin synthase sulfur carrier subunit MoaD (COG1977; EC 2.8.1.12): FSYMDG_RS06065 (WP_013872710.1, 102 aa), FSYMDG_RS20155 (WP_013875237.1, 84 aa)
  2 [molybdopterin-synthase sulfur-carrier protein]-C-terminal-Gly-aminoethanethioate + cyclic pyranopterin phosphate + H2O = molybdopterin + 2 [molybdopterin-synthase sulfur-carrier protein]-C-terminal Gly-Gly + 2 H(+)
- MobA, Molybdopterin-guanine dinucleotide biosynthesis protein A (COG0746; EC 2.7.7.77): FSYMDG_RS28765 (WP_013874744.1, 298 aa)
  Mo-molybdopterin + GTP + H(+) = Mo-molybdopterin guanine dinucleotide + diphosphate
- ThiF, Molybdopterin biosynthesis adenylyltransferase (COG0476; EC 2.7.7.80): FSYMDG_RS04425 (WP_013872389.1, 390 aa)
  [molybdopterin-synthase sulfur-carrier protein]-C-terminal Gly-Gly + ATP + H(+) = [molybdopterin-synthase sulfur-carrier protein]-C-terminal Gly-Gly-AMP + diphosphate
- MoeA, Molybdopterin Mo-transferase (COG0303; EC 2.10.1.1): FSYMDG_RS20350 (WP_013875274.1, 427 aa)
  adenylyl-molybdopterin + molybdate = Mo-molybdopterin + AMP + H(+)
- MoaB, Molybdopterin adenylyltransferase MoaB/MogA (COG0521; EC 2.7.7.75): FSYMDG_RS20360 (WP_237703165.1, 199 aa)
  molybdopterin + ATP + H(+) = adenylyl-molybdopterin + diphosphate
Not found in this genome: MobB (COG1763)

Pathway or system: Molybdopterin biosynthesis.
